Assembly of pre-replication complex

Organism: Theobroma cacao
Source: Plant Reactome R-TCA-9640882

Inferred computationally, by protein orthology, from the curated rice pathway; names of forms and residue numbers follow that pathway's proteins.

Parent pathway: G1/S transition

Steps:

Reaction 1: Binding of ORC at replication origin
Reaction: ATP + ORC1-6 + origin of replication → Origin of replication:ORC1-6
Compartment: nucleoplasm
Where:
  ORC1-6 = complex of TCM_040678, TCM_021969, TCM_025562, TCM_024253, TCM_005313, Homologues of ORC6
  Homologues of ORC6 = any of TCM_013992, TCM_011759
  Origin of replication:ORC1-6 = complex of ORC1-6, origin of replication

Members (7): TCM_005313, TCM_011759, TCM_013992, TCM_021969, TCM_024253, TCM_025562, TCM_040678